A KEGG organism pathway
Organism: Hydrogenovibrio crunogenus (Prokaryotes > Bacteria > other Gammaproteobacteria > Hydrogenovibrio)
Derived from the reference map by orthology, which does not show that the pathway is active here.
Only part of this genome's gene assignments is listed here.

Reactions:
* Succinate + Quinone => Fumarate + Hydroquinone. Quinone + Succinate <=> Hydroquinone + Fumarate (R02164, EC 1.3.5.1). Catalysed by succinate dehydrogenase flavoprotein subunit: Tcr_2029; succinate dehydrogenase iron-sulfur subunit: Tcr_2028; succinate dehydrogenase cytochrome b subunit: Tcr_2031; succinate dehydrogenase membrane anchor subunit: Tcr_2030.
* Ubiquinone + NADH + H+ => Ubiquinol + NAD+. Ubiquinone + NADH + H+ + 4 H+ <=> Ubiquinol + NAD+ + 4 H+ (R11945, EC 7.1.1.2). Catalysed by NADH-quinone oxidoreductase subunit A: Tcr_0817; NADH-quinone oxidoreductase subunit B: Tcr_0818; NADH-quinone oxidoreductase subunit C: Tcr_0819; NADH-quinone oxidoreductase subunit D: Tcr_0820; NADH-quinone oxidoreductase subunit E: Tcr_0821; NADH-quinone oxidoreductase subunit F: Tcr_0822; NADH-quinone oxidoreductase subunit G: Tcr_0823; NADH-quinone oxidoreductase subunit H: Tcr_0824; NADH-quinone oxidoreductase subunit I: Tcr_0825; NADH-quinone oxidoreductase subunit J: Tcr_0826; NADH-quinone oxidoreductase subunit K: Tcr_0827; NADH-quinone oxidoreductase subunit L: Tcr_0828; NADH-quinone oxidoreductase subunit M: Tcr_0829; NADH-quinone oxidoreductase subunit N: Tcr_0830.

Other genes on the map:
* Tcr_1965: Cbb3-type cytochrome oxidase CcoN subunit [K00404; EC 7.1.1.9]
* Tcr_1964: Cbb3-type cytochrome oxidase CcoO subunit [K00405]
* Tcr_1963: Cbb3-type cytochrome oxidase CcoP subunit [K00406]
* Tcr_0991: ubiquinol:cytochrome c reductase (bc1 complex) iron-sulfur subunit [K00411; EC 7.1.1.8]
* Tcr_0992: ubiquinol:cytochrome c reductase (bc1 complex) cytochrome b subunit [K00412]
* Tcr_0993: Ubiquinol:cytochrome c oxidoreductase (bc1 complex) cytochrome c1 subunit [K00413]
* Tcr_1891: Polyphosphate kinase [K00937; EC 2.7.4.1]
* Tcr_1496: inorganic pyrophosphatase [K01507; EC 3.6.1.1]
* Tcr_2171: F-type H+-transporting ATPase subunit a [K02108]
* Tcr_2169: F-type H+-transporting ATPase subunit b [K02109]
* Tcr_2170: F-type H+-transporting ATPase subunit c [K02110]
* Tcr_2167: ATP synthase F1, alpha subunit [K02111; EC 7.1.2.2, 7.2.2.1]
* Tcr_2165: ATP synthase F1, beta subunit [K02112; EC 7.1.2.2, 7.2.2.1]
* Tcr_2168: F-type H+-transporting ATPase subunit delta [K02113]
* Tcr_2164: F-type H+-transporting ATPase subunit epsilon [K02114]
* Tcr_2166: F-type H+-transporting ATPase subunit gamma [K02115]
* Tcr_1833: Conserved hypothetical protein with DUF344 [K22468; EC 2.7.4.34]

This pathway is Oxidative phosphorylation - Hydrogenovibrio crunogenus.
KEGG pathway tcx00190
Class: Metabolism > Energy metabolism

Modules complete in this genome:
* NADH:quinone oxidoreductase, prokaryotes (M00144)
* Succinate dehydrogenase, prokaryotes (M00149)
* Cytochrome bc1 complex respiratory unit (M00151)
* F-type ATPase, prokaryotes and chloroplasts (M00157)
